Ectoine biosynthesis in Faunimonas pinastri

Class: Amine and polyamine biosynthesis. Proteins placed by automatic annotation (unreviewed entries).

Other members. Genes: SAMN05216548_10379 (A0A1H9E6I1)
